Glycolysis in Ignavibacteriales bacterium

Genome GCA_015709675.1 (Other_Bacteria); 10 of 18 orthologous groups present.

- Pgi, Glucose-6-phosphate isomerase (COG0166; EC 5.3.1.9): HRU80_00135 (QOJ27351.1, 558 aa)
- PfkA, 6-phosphofructokinase, ATP- or PPi-dependent (COG0205; EC 2.7.1.11;EC 2.7.1.90): HRU80_07690 (QOJ28770.1, 366 aa), HRU80_09730 (QOJ29149.1, 455 aa), HRU80_12520 (QOJ29653.1, 371 aa)
- RbsK, 6-phosphofructokinase, ribokinase family (COG0524; EC 2.7.1.11): HRU80_08015 (QOJ28830.1, 359 aa), HRU80_08610 (QOJ28937.1, 305 aa), HRU80_15120 (QOJ30128.1, 284 aa)
- FbaB, Fructose bisphosphate aldolase, class IA (COG1830; EC 4.1.2.13): HRU80_03885 (QOJ28058.1, 348 aa)
- TpiA, Triosephosphate isomerase (COG0149; EC 5.3.1.1): HRU80_14975 (QOJ30099.1, 251 aa)
- GapA, Glyceraldehyde-3-phosphate dehydrogenase (COG0057; EC 1.2.1.12): HRU80_14660 (QOJ30041.1, 354 aa)
- Pgk, 3-phosphoglycerate kinase (COG0126; EC 2.7.2.3): HRU80_14655 (QOJ30040.1, 398 aa)
- GpmA, Phosphoglycerate mutase, BPG-dependent (COG0588; EC 5.4.2.11): HRU80_04460 (QOJ28166.1, 214 aa)
- Eno, Enolase (COG0148; EC 4.2.1.11): HRU80_01260 (QOJ27563.1, 430 aa)
- PykF, Pyruvate kinase (COG0469; EC 2.7.1.40): HRU80_02405 (QOJ27777.1, 480 aa)
Not found in this genome: Glk (COG0837), Hxk (COG5026), OxdD (COG2140), Pfk2 (COG4809), Fba (COG0191), Fba1 (COG3588), GpmI (COG0696), ApgM (COG3635)
